Organism: Parabacteroides gordonii MS-1 = DSM 23371. Proteins placed by automatic annotation (unreviewed entries).

Sub-pathway: D-glycero-alpha-D-manno-heptose 7-phosphate and D-glycero-beta-D-manno-heptose 7-phosphate from sedoheptulose 7-phosphate
Step 1 of 1: D-sedoheptulose-7-phosphate isomerase (EC 5.3.1.28). Genes: gmhA (HMPREF1536_01577, A0A0F5JLQ1)
  2 D-sedoheptulose 7-phosphate = D-glycero-alpha-D-manno-heptose 7-phosphate + D-glycero-beta-D-manno-heptose 7-phosphate [RHEA:27489]

Pathway: D-glycero-D-manno-heptose 7-phosphate biosynthesis (carbohydrate biosynthesis) in Parabacteroides gordonii MS-1 = DSM 23371.
